Histidine metabolism in Bordetella avium 197N
Subsystem of EMBL GEMs Bordetella avium 197N, a genome-scale metabolic model of Bordetella avium 197N. It holds 11 reactions and 14 genes.
The model file names no subsystems; reactions are grouped by the subsystem or pathway that their identifiers have in BiGG, VMH, KEGG or MetaCyc, so a group may be only a fragment of its pathway.

- H2O + N-Formyl-L-glutamate => Formate + L-Glutamate + 2 H+ in the cytosol. N-Formyl-L-glutamate amidohydrolase (EC 3.5.1.68), encoded by WP_012416154.1.
- L-Glutamate + 3-(Imidazol-4-yl)-2-oxopropyl phosphate => 2-Oxoglutarate + L-Histidinol phosphate in the cytosol. Histidinol-phosphate transaminase (EC 2.6.1.9), encoded by WP_012418000.1 or WP_012418952.1.
- H2O + L-Histidinol phosphate => L-Histidinol + Phosphate in the cytosol. Histidinol-phosphatase (EC 3.1.3.15), encoded by U0029_RS04715 [WP_012418203_1] or WP_039051445.1.
- H2O + L-Histidinol + 2 NAD+ => 3 H+ + L-Histidine + 2 NADH in the cytosol. Histidinol dehydrogenase (EC 1.1.1.23), encoded by WP_012418951.1.
- ATP + Alpha-D-Ribose 5-phosphate <=> AMP + H+ + 5-Phospho-alpha-D-ribose 1-diphosphate in the cytosol. Phosphoribosylpyrophosphate synthetase (EC 2.7.6.1), encoded by WP_012416233.1.
- ATP + 5-Phospho-alpha-D-ribose 1-diphosphate => Diphosphate + 1-(5-Phosphoribosyl)-ATP in the cytosol. ATP phosphoribosyltransferase (EC 2.4.2.17), encoded by hisG [WP_012418950_1].
- H2O + 1-(5-Phosphoribosyl)-ATP => H+ + Diphosphate + 1-(5-Phosphoribosyl)-AMP in the cytosol. Phosphoribosyl-ATP pyrophosphatase (EC 3.6.1.31), encoded by WP_012418958.1.
- H2O + 1-(5-Phosphoribosyl)-AMP => 1-(5-Phosphoribosyl)-5-[(5-phosphoribosylamino)methylideneamino]imidazole-4-carboxamide in the cytosol. Phosphoribosyl-AMP cyclohydrolase (EC 3.5.4.19), encoded by WP_012418957.1.
- 1-(5-Phosphoribosyl)-5-[(5-phosphoribosylamino)methylideneamino]imidazole-4-carboxamide <=> 5-[(5-phospho-1-deoxyribulos-1-ylamino)methylideneamino]-1-(5-phosphoribosyl)imidazole-4-carboxamide in the cytosol. 1-(5-phosphoribosyl)-5-[(5-phosphoribosylamino)methylideneamino)imidazole-4-carboxamide isomerase (EC 5.3.1.16), encoded by hisA [WP_012418955_1].
- L-Glutamine + 5-[(5-phospho-1-deoxyribulos-1-ylamino)methylideneamino]-1-(5-phosphoribosyl)imidazole-4-carboxamide => 5-Amino-1-(5-Phospho-D-ribosyl)imidazole-4-carboxamide + D-erythro-1-(Imidazol-4-yl)glycerol 3-phosphate + L-Glutamate + H+ in the cytosol. Imidazole-glycerol-3-phosphate synthase (EC 4.1.3.-), encoded by WP_012418954.1 and hisF [WP_012418956_1].
- D-erythro-1-(Imidazol-4-yl)glycerol 3-phosphate => H2O + 3-(Imidazol-4-yl)-2-oxopropyl phosphate in the cytosol. Imidazoleglycerol-phosphate dehydratase (EC 4.2.1.19), encoded by WP_012418953.1.

Genes: hisG, WP_012418951.1, U0029_RS04715, WP_039051445.1, WP_012418000.1, WP_012418952.1, WP_012418954.1, hisF, WP_012418953.1, WP_012416154.1, WP_012418957.1, WP_012418958.1, hisA, WP_012416233.1